Fatty acid beta-oxidation in Trinickia symbiotica

Class: Lipid metabolism. Proteins placed by automatic annotation (unreviewed entries).

Member: 3-hydroxyacyl-CoA dehydrogenase (EC 1.1.1.35). Genes: C0Z20_30285 (A0A2N7WL37), C0Z20_16735 (A0A2N7X1W6), C0Z20_12845 (A0A2N7X3M7), C0Z20_01770 (A0A2N7XAH9)
  a (3S)-3-hydroxyacyl-CoA + NAD(+) = a 3-oxoacyl-CoA + NADH + H(+) [RHEA:22432]
